Organism: Solanum tuberosum
Source: MapMan bin assignment (PLAZA 5.0)

Genes assigned to this bin (2):
- LOC102604413 (probable histone-arginine methyltransferase 1.3)
- PGSC0003DMG400008452

MapMan bin: Chromatin organisation > post-translational histone modification > histone arginine methylation > histone methylase (PRMT4)
Identifier: 12.3.4.2
Parent bin: Chromatin organisation > post-translational histone modification > histone arginine methylation
